Thiamine biosynthesis in Chelativorans AA-79

Genome GCF_029457495.1 (Alphaproteobacteria); 6 of 11 orthologous groups present.

- ThiC, 4-amino-2-methyl-5-hydroxymethylpyrimidine (HMP) synthase ThiC (COG0422; EC 4.1.99.17): PVE73_RS22830 (WP_277364448.1, 608 aa)
- ThiD, Hydroxymethylpyrimidine/phosphomethylpyrimidine kinase (COG0351; EC 2.7.1.49;EC 2.7.4.7): PVE73_RS22855 (WP_277364453.1, 249 aa)
- ThiS, Sulfur carrier protein ThiS (COG2104): PVE73_RS22840 (WP_277364450.1, 65 aa)
- ThiE, Thiamine monophosphate synthase (COG0352; EC 2.5.1.3): PVE73_RS03195 (WP_277365559.1, 219 aa), PVE73_RS22850 (WP_277364452.1, 205 aa)
- ThiG, Thiazole synthase ThiGH, ThiG subunit (COG2022; EC 2.8.1.10): PVE73_RS22845 (WP_277364451.1, 258 aa)
- ThiN, Thiamine pyrophosphokinase (COG1564; EC 2.7.6.2): PVE73_RS02765 (WP_277365479.1, 215 aa)
Not found in this genome: ThiI (COG0301), ThiH (COG1060), ThiL (COG0611), ThiM (COG2145), ThiR (COG1992)
